A KEGG organism pathway
Organism: Janthinobacterium agaricidamnosum (Prokaryotes > Bacteria > Betaproteobacteria > Janthinobacterium)
Derived from the reference map by orthology, which does not show that the pathway is active here.

[Reactions]
- 3-Hydroxy-3-(4-methylpent-3-en-1-yl)glutaryl-CoA => 7-Methyl-3-oxo-6-octenoyl-CoA. 3-Hydroxy-3-(4-methylpent-3-en-1-yl)glutaryl-CoA <=> 7-Methyl-3-oxo-6-octenoyl-CoA + Acetate (R08090, EC 4.1.3.4). Catalysed by hydroxymethylglutaryl-CoA lyase: liuE (GJA_6).
- 7-Methyl-3-oxo-6-octenoyl-CoA => 5-Methylhex-4-enoyl-CoA. 7-Methyl-3-oxo-6-octenoyl-CoA + CoA <=> 5-Methylhex-4-enoyl-CoA + Acetyl-CoA (R08091, EC 2.3.1.16). Catalysed by acetyl-CoA acyltransferase: GJA_2431, GJA_3575, GJA_4834.
- 5-Methyl-3-oxo-4-hexenoyl-CoA => 3-Methylcrotonyl-CoA. 5-Methyl-3-oxo-4-hexenoyl-CoA + CoA <=> 3-Methylcrotonyl-CoA + Acetyl-CoA (R08095, EC 2.3.1.16). Catalysed by acetyl-CoA acyltransferase: GJA_2431, GJA_3575, GJA_4834.

The pathway described above: Pinene, camphor and geraniol degradation - Janthinobacterium agaricidamnosum
KEGG pathway jag00907
Class: Metabolism > Metabolism of terpenoids and polyketides
